One subsystem of AGORA2 Spirosoma linguale DSM 74, a genome-scale metabolic model of Spirosoma linguale DSM 74, version 2.01: 11 reactions and 14 genes.

1. Thiazole synthase
   1-deoxy-D-xylulose 5-phosphate + Iminoglycine + Thiocarboxy-[ThiS protein] <=> 2-[(2R,5Z)-2-Carboxy-4-methylthiazol-5(2H)-ylidene]ethyl phosphate + 2 H2O + H+ + [ThiS protein]  (cytosol)
   Genes: 504472.7.6543.peg

2. thiazole phosphate synthesis
   ATP + L-cysteine + 1-deoxy-D-xylulose 5-phosphate + L-tyrosine => 4-Hydroxy-benzyl alcohol + 4-Methyl-5-(2-phosphoethyl)-thiazole + L-alanine + AMP + CO2 + H2O + H+ + Diphosphate  (cytosol)
   Genes: 504472.5.peg.6516

3. thiamine-phosphate diphosphorylase, EC 2.5.1.3
   2-Methyl-4-amino-5-hydroxymethylpyrimidine diphosphate + 4-Methyl-5-(2-phosphoethyl)-thiazole + H+ => Diphosphate + Thiamin monophosphate  (cytosol)
   Genes: 504472.5.peg.3659 or 504472.5.peg.6515

4. thiamine-phosphate kinase, EC 2.7.4.16
   ATP + Thiamin monophosphate => ADP + Thiamine diphosphate  (cytosol)
   Genes: g.1845.peg.4854

5. Thiamine-phosphate diphosphorylase
   2-Methyl-4-amino-5-hydroxymethylpyrimidine diphosphate + 4-Methyl-5-[2-(phosphonooxy)ethyl]-1,3-thiazole-2-carboxylate + 2 H+ <=> CO2 + Diphosphate + Thiamin monophosphate  (cytosol)
   Genes: 504472.7.3494_5.peg or 504472.7.6542_5.peg

6. Thiamin Pyrophosphokinase (Ec 2.7.6.2)
   ATP + Thiamin => AMP + H+ + Thiamine diphosphate  (cytosol)
   Genes: g.1845.peg.1622

7. thiamine kinase, EC 2.7.1.89
   ATP + Thiamin => ADP + H+ + Thiamin monophosphate  (cytosol)

8. thiaminase, EC 3.5.99.2
   H2O + Thiamin => 4-Amino-5-hydroxymethyl-2-methylpyrimidine + 4-Methyl-5-(2-hydroxyethyl)-thiazole + H+  (cytosol)
   Genes: g.1845.peg.4032 or g.1845.peg.5253 or g.1845.peg.1583

9. hydroxymethylpyrimidine kinase (ATP), EC 2.7.1.49
   4-Amino-5-hydroxymethyl-2-methylpyrimidine + ATP => 4-Amino-2-methyl-5-phosphomethylpyrimidine + ADP + H+  (cytosol)
   Genes: 504472.5.peg.3660

10. phosphomethylpyrimidine kinase, EC 2.7.4.7
   4-Amino-2-methyl-5-phosphomethylpyrimidine + ATP => 2-Methyl-4-amino-5-hydroxymethylpyrimidine diphosphate + ADP  (cytosol)
   Genes: 504472.7.3495_18.peg

11. hydroxyethylthiazole kinase, EC 2.7.1.50
   4-Methyl-5-(2-hydroxyethyl)-thiazole + ATP => 4-Methyl-5-(2-phosphoethyl)-thiazole + ADP + H+  (cytosol)
   Genes: g.1845.peg.2490

Subsystem: Thiamine metabolism